Organism: Trichogramma brassicae. Proteins placed by automatic annotation (unreviewed entries).

Sub-pathway: AMP from IMP
Step 1 of 2: adenylosuccinate synthase (EC 6.3.4.4). Genes: TBRA_LOCUS9268 (A0A6H5IPI0)
  IMP + L-aspartate + GTP = N(6)-(1,2-dicarboxyethyl)-AMP + GDP + phosphate + 2 H(+) [RHEA:15753]
Step 2 of 2: adenylosuccinate lyase (EC 4.3.2.2). Genes: TBRA_LOCUS7365 (A0A6H5IBU0)
  (2S)-2-[5-amino-1-(5-phospho-beta-D-ribosyl)imidazole-4-carboxamido]succinate = 5-amino-1-(5-phospho-beta-D-ribosyl)imidazole-4-carboxamide + fumarate [RHEA:23920]
  N(6)-(1,2-dicarboxyethyl)-AMP = fumarate + AMP [RHEA:16853]

Pathway: AMP biosynthesis via de novo pathway (purine metabolism) in Trichogramma brassicae.
